FMN biosynthesis in Hydrogenothermus marinus

Class: Cofactor biosynthesis. Proteins placed by automatic annotation (unreviewed entries).

Sub-pathway: FMN from riboflavin (ATP route)
Step 1 of 1: riboflavin kinase (EC 2.7.1.26); FAD synthase (EC 2.7.7.2). Genes: CLV39_0941 (A0A3M0BIL8)
  riboflavin + ATP = FMN + ADP + H(+) [RHEA:14357]
  FMN + ATP + H(+) = FAD + diphosphate [RHEA:17237]
